# Integrated stress response (ISR) signaling pathway - Acinonyx jubatus (cheetah)
KEGG pathway aju04156
Organism: Acinonyx jubatus (cheetah) (Eukaryotes > Animals > Mammals > Carnivora)
Derived from the reference map by orthology, which does not show that the pathway is active here.
Class: Cellular Processes > Cell growth and death

Genes
  EIF2S1 (106971552): eukaryotic translation initiation factor 2 subunit 1 [K03237]
  EIF2S2 (106974632): translation initiation factor 2 subunit 2 [K03238]
  EIF2B1 (106978346): translation initiation factor eIF-2B subunit alpha [K03239]
  EIF2B5 (106983785): translation initiation factor eIF-2B subunit epsilon [K03240]
  EIF2B3 (106970236): translation initiation factor eIF-2B subunit gamma [K03241]
  EIF2S3 (106968251): translation initiation factor 2 subunit 3 [K03242]
  EIF2B4 (106967854): translation initiation factor eIF-2B subunit delta [K03680]
  EIF2B2 (106974358): translation initiation factor eIF-2B subunit beta [K03754]
  HSPA9 (106968490): stress-70 protein, mitochondrial [K04043]
  106968192: 60 kDa heat shock protein, mitochondrial-like [K04077; EC 5.6.1.7]
  HSPD1 (106979987): 60 kDa heat shock protein, mitochondrial [K04077; EC 5.6.1.7]
  HSP90AB1 (106974012): heat shock protein HSP 90-beta [K04079]
  HSP90AA1 (106975969): heat shock protein HSP 90-alpha [K04079]
  ATF4 (106979942): cyclic AMP-dependent transcription factor ATF-4 [K04374]
  DDIT3 (106975861): DNA damage-inducible transcript 3 protein [K04452]
  106982854: tumor necrosis factor receptor superfamily member 10A/B [K04722]
  PPP1CC (106967586): serine/threonine-protein phosphatase PP1-gamma catalytic subunit [K06269; EC 3.1.3.16]
  PPP1CB (106967920): serine/threonine-protein phosphatase PP1-beta catalytic subunit [K06269; EC 3.1.3.16]
  PPP1CA (106971182): serine/threonine-protein phosphatase PP1-alpha catalytic subunit [K06269; EC 3.1.3.16]
  MTOR (106984907): serine/threonine-protein kinase mTOR isoform X2 [K07203; EC 2.7.11.1]
  RPTOR (106981870): regulatory-associated protein of mTOR isoform X1 [K07204]
  CHAC1 (106968570): glutathione-specific gamma-glutamylcyclotransferase 1 [K07232; EC 4.3.2.7]
  CHAC2 (106977212): glutathione-specific gamma-glutamylcyclotransferase 2 isoform X1 [K07232; EC 4.3.2.7]
  MLST8 (106978709): target of rapamycin complex subunit LST8 isoform X1 [K08266]
  DDIT4 (106967205): DNA-damage-inducible transcript 4 [K08270]
  GABARAPL1 (106965636): gamma-aminobutyric acid receptor-associated protein-like 1 [K08341]
  GABARAP (106972484): gamma-aminobutyric acid receptor-associated protein [K08341]
  GABARAPL2 (106983422): gamma-aminobutyric acid receptor-associated protein-like 2 isoform X2 [K08341]
  LONP1 (106975449): lon protease homolog, mitochondrial [K08675; EC 3.4.21.53]
  EIF2AK3 (106978143): eukaryotic translation initiation factor 2-alpha kinase 3 isoform X1 [K08860; EC 2.7.11.1]
  ATF3 (106966764): activating transcription factor 3 [K09032]
  ATF5 (106983123): activating transcription factor 5 [K09044]
  HSPA5 (106965381): endoplasmic reticulum chaperone BiP [K09490; EC 5.6.1.10]
  PMAIP1 (106978896): phorbol-12-myristate-13-acetate-induced protein 1 [K10131]
  BBC3 (106973568): bcl-2-binding component 3 [K10132]
  TELO2 (106982764): telomere length regulation protein [K11137]
  PPP1R15A (106988706): protein phosphatase 1 regulatory subunit 15A [K14019]
  KEF97_t06 (64986340): tRNA-Met [K14230]
  AKT1S1 (106983118): proline-rich AKT1 substrate 1 isoform X1 [K16184]
  EIF2AK1 (106982608): eukaryotic translation initiation factor 2-alpha kinase 1 isoform X1 [K16194; EC 2.7.11.1]
  EIF2AK2 (106978970): interferon-induced, double-stranded RNA-activated protein kinase isoform X1 [K16195; EC 2.7.11.1]
  EIF2AK4 (106968549): eIF-2-alpha kinase GCN2 isoform X1 [K16196; EC 2.7.11.1]
  PPP1R15B (106972874): protein phosphatase 1 regulatory subunit 15B [K17558]
  TRIB3 (106986009): tribbles homolog 3 [K19518]
  GRB10 (106968216): growth factor receptor-bound protein 10 isoform X1 [K20064]
  DEPTOR (106987378): DEP domain-containing mTOR-interacting protein [K20402]
  TTI1 (106974504): TELO2-interacting protein 1 [K20403]
  FGF21 (106988712): fibroblast growth factor 21 [K22429]
  CHCHD2 (106972857): coiled-coil-helix-coiled-coil-helix domain-containing protein 2 [K22758]
  CHCHD10 (106988291): coiled-coil-helix-coiled-coil-helix domain-containing protein 10 [K22759]
  OMA1 (106975058): metalloendopeptidase OMA1, mitochondrial isoform X1 [K23010; EC 3.4.24.-]
